Organism: Elaeis guineensis
Source: MapMan bin assignment (PLAZA 5.0)

Genes assigned to this bin (1):
- p5.00_sc00003_p0336

MapMan bin: Photosynthesis > photophosphorylation > photosystem II > photosynthetic acclimation > regulatory acetylation > lysine acetyltransferase (NSI)
Identifier: 1.1.1.5.2.1
Parent bin: Photosynthesis > photophosphorylation > photosystem II > photosynthetic acclimation > regulatory acetylation
